CTP biosynthesis via de novo pathway in Paenibacillus sambharensis

Class: Pyrimidine metabolism. Proteins placed by automatic annotation (unreviewed entries).

Sub-pathway: UDP from UMP (UMPK route)
Step 1 of 1: UMP kinase (EC 2.7.4.22). Genes: pyrH (DNH61_22200, A0A2W1L2R2)
  UMP + ATP = UDP + ADP [RHEA:24400]

Sub-pathway: CTP from UDP
Step 2 of 2: CTP synthase (glutamine hydrolyzing) (EC 6.3.4.2). Genes: DNH61_10650 (A0A2W1LLZ2)
  UTP + L-glutamine + ATP + H2O = CTP + L-glutamate + ADP + phosphate + 2 H(+) [RHEA:26426]
Step 2 of 2: CTP synthase (glutamine hydrolyzing) (EC 6.3.4.2). Genes: pyrG (DNH61_08145, A0A2W1LNJ9)
  UTP + L-glutamine + ATP + H2O = CTP + L-glutamate + ADP + phosphate + 2 H(+) [RHEA:26426]
  UTP + NH4(+) + ATP = CTP + ADP + phosphate + 2 H(+) [RHEA:16597]
  L-glutamine + H2O = L-glutamate + NH4(+) [RHEA:15889]
